Pyrimidine biosynthesis in Gardnerella vaginalis ATCC 14019

Genome GCF_000159155.2 (Actinomycetota); 8 of 10 orthologous groups present.

- PyrB, Asparta (COG0540; Hte carbamoyltransferase, catalytic subunit): HMPREF0421_RS03650 (WP_009993908.1, 409 aa)
- AllB, Dihydroorotase (COG0044; EC 3.5.2.3): HMPREF0421_RS03655 (WP_004111776.1, 470 aa)
- PyrD, Dihydroorotate dehydrogenase (COG0167; EC 1.3.5.2): HMPREF0421_RS01940 (WP_009994680.1, 384 aa), HMPREF0421_RS03670 (WP_004111773.1, 331 aa)
- PyrE, Orotate phosphoribosyltransferase (COG0461; EC 2.4.2.10): HMPREF0421_RS03675 (WP_004115202.1, 230 aa)
- PyrF, Orotidine-5'-phosphate decarboxylase (COG0284; EC 4.1.1.23): HMPREF0421_RS03660 (WP_004138240.1, 344 aa), HMPREF0421_RS03705 (WP_004115188.1, 299 aa)
- Adk, Adenylate kinase (COG0563; EC 2.7.4.3): HMPREF0421_RS06095 (WP_004114385.1, 186 aa)
- PyrH, Uridylate kinase (COG0528; EC 2.7.4.22): HMPREF0421_RS03950 (WP_004111656.1, 249 aa)
- PyrG, CTP synthase (UTP-ammonia lyase) (COG0504; EC 6.3.4.2): HMPREF0421_RS05250 (WP_004113351.1, 555 aa)
Not found in this genome: PyrC (COG0418), Ndk (COG0105)
